Organism: Nocardia terrae. Proteins placed by automatic annotation (unreviewed entries).

Member: coproporphyrinogen III oxidase (coproporphyrin-forming) (EC 1.3.3.15). Genes: GPX89_09565 (A0A7K1UT23)
  coproporphyrinogen III + 3 O2 = coproporphyrin III + 3 H2O2 [RHEA:43436]
Member: coproporphyrin ferrochelatase (EC 4.99.1.9). Genes: cpfC (GPX89_14250, A0A7K1UVU3)
  Fe-coproporphyrin III + 2 H(+) = coproporphyrin III + Fe(2+) [RHEA:49572]

Pathway: protoheme biosynthesis (porphyrin-containing compound metabolism) in Nocardia terrae.
